L-histidine biosynthesis in Deinococcus aerius

Class: Amino-acid biosynthesis. Proteins placed by automatic annotation (unreviewed entries).

Sub-pathway: L-histidine from 5-phospho-alpha-D-ribose 1-diphosphate
Step 1 of 9: ATP phosphoribosyltransferase (EC 2.4.2.17). Genes: hisG (DAERI_090056, A0A2I9D7K4)
  1-(5-phospho-beta-D-ribosyl)-ATP + diphosphate = 5-phospho-alpha-D-ribose 1-diphosphate + ATP [RHEA:18473]
Step 3 of 9: phosphoribosyl-AMP cyclohydrolase (EC 3.5.4.19); phosphoribosyl-ATP diphosphatase (EC 3.6.1.31). Genes: hisI (DAERI_110141, A0A2I9CXX1)
  1-(5-phospho-beta-D-ribosyl)-5'-AMP + H2O = 1-(5-phospho-beta-D-ribosyl)-5-[(5-phospho-beta-D-ribosylamino)methylideneamino]imidazole-4-carboxamide [RHEA:20049]
  1-(5-phospho-beta-D-ribosyl)-ATP + H2O = 1-(5-phospho-beta-D-ribosyl)-5'-AMP + diphosphate + H(+) [RHEA:22828]
Step 4 of 9: 1-(5-phosphoribosyl)-5-[(5-phosphoribosylamino)methylideneamino]imidazole-4-carboxamide isomerase (EC 5.3.1.16). Genes: hisA (DAERI_110034, A0A2I9CXN1)
  1-(5-phospho-beta-D-ribosyl)-5-[(5-phospho-beta-D-ribosylamino)methylideneamino]imidazole-4-carboxamide = 5-[(5-phospho-1-deoxy-D-ribulos-1-ylimino)methylamino]-1-(5-phospho-beta-D-ribosyl)imidazole-4-carboxamide [RHEA:15469]
Step 5 of 9: imidazole glycerol-phosphate synthase (EC 4.3.2.10). Genes: hisF (DAERI_110142, A0A2I9D8R8)
  5-[(5-phospho-1-deoxy-D-ribulos-1-ylimino)methylamino]-1-(5-phospho-beta-D-ribosyl)imidazole-4-carboxamide + L-glutamine = D-erythro-1-(imidazol-4-yl)glycerol 3-phosphate + 5-amino-1-(5-phospho-beta-D-ribosyl)imidazole-4-carboxamide + L-glutamate + H(+) [RHEA:24793]
Step 5 of 9: imidazole glycerol-phosphate synthase (EC 4.3.2.10); glutaminase (EC 3.5.1.2). Genes: hisH (DAERI_040013, A0A2I9CTX0)
  5-[(5-phospho-1-deoxy-D-ribulos-1-ylimino)methylamino]-1-(5-phospho-beta-D-ribosyl)imidazole-4-carboxamide + L-glutamine = D-erythro-1-(imidazol-4-yl)glycerol 3-phosphate + 5-amino-1-(5-phospho-beta-D-ribosyl)imidazole-4-carboxamide + L-glutamate + H(+) [RHEA:24793]
  L-glutamine + H2O = L-glutamate + NH4(+) [RHEA:15889]
Step 6 of 9: imidazoleglycerol-phosphate dehydratase (EC 4.2.1.19). Genes: hisB (DAERI_040016, A0A2I9D3T5)
  D-erythro-1-(imidazol-4-yl)glycerol 3-phosphate = 3-(imidazol-4-yl)-2-oxopropyl phosphate + H2O [RHEA:11040]
Step 7 of 9: histidinol-phosphate transaminase (EC 2.6.1.9). Genes: hisC (DAERI_130130, A0A2I9D9M9)
  L-histidinol phosphate + 2-oxoglutarate = 3-(imidazol-4-yl)-2-oxopropyl phosphate + L-glutamate [RHEA:23744]
Step 8 of 9: histidinol-phosphatase (EC 3.1.3.15). Genes: DAERI_030125 (A0A2I9CT86), DAERI_010357 (A0A2I9DUX0)
  L-histidinol phosphate + H2O = L-histidinol + phosphate [RHEA:14465]
Step 9 of 9: histidinol dehydrogenase (EC 1.1.1.23). Genes: hisD (DAERI_140082, A0A2I9DQA8)
  L-histidinol + 2 NAD(+) + H2O = L-histidine + 2 NADH + 3 H(+) [RHEA:20641]

Not placed at a step:
Other members. Genes: hisZ (DAERI_090057, A0A2I9DN47)
